Pathway: Integrated stress response (ISR) signaling pathway - Candidatus Phytoplasma mali
KEGG pathway pml04156
Organism: Candidatus Phytoplasma mali (Prokaryotes > Bacteria > Mycoplasmatota > Phytoplasma)
Derived from the reference map by orthology, which does not show that the pathway is active here.
Only part of this genome's gene assignments is listed here.
Class: Cellular Processes > Cell growth and death

Genes
* dnaK (ATP_00206): molecular chaperone DnaK [K04043]
* groEL (ATP_00185): chaperonin 60kDa, large subunit [K04077; EC 5.6.1.7]
